L-valine biosynthesis in Mycobacterium shimoidei

Class: Amino-acid biosynthesis. Proteins placed by automatic annotation (unreviewed entries).

Sub-pathway: L-valine from pyruvate
Step 1 of 4: acetolactate synthase (EC 2.2.1.6). Genes: MSP7336_03484 (A0A1E3T8F1), MSP7336_04257 (A0A1E3TIR2), MSP7336_00211 (A0A375YTD3), MSP7336_00812 (A0A375YUP0), MSP7336_01622 (A0A375YXB2), MSP7336_04258 (A0A375Z496)
  2 pyruvate + H(+) = (2S)-2-acetolactate + CO2 [RHEA:25249]
Step 2 of 4: ketol-acid reductoisomerase (NADP(+)) (EC 1.1.1.86); ketol-acid reductoisomerase [NAD(P)(+)] (EC 1.1.1.383). Genes: ilvC (MSP7336_04256, A0A1E3TIY3)
  (2R)-2,3-dihydroxy-3-methylbutanoate + NADP(+) = (2S)-2-acetolactate + NADPH + H(+) [RHEA:22068]
  (2R,3R)-2,3-dihydroxy-3-methylpentanoate + NADP(+) = (S)-2-ethyl-2-hydroxy-3-oxobutanoate + NADPH + H(+) [RHEA:13493]
Step 3 of 4: dihydroxy-acid dehydratase (EC 4.2.1.9). Genes: ilvD (MSP7336_00878, A0A1E3TPA4)
  (2R)-2,3-dihydroxy-3-methylbutanoate = 3-methyl-2-oxobutanoate + H2O [RHEA:24809]
  (2R,3R)-2,3-dihydroxy-3-methylpentanoate = (S)-3-methyl-2-oxopentanoate + H2O [RHEA:27694]
Step 4 of 4: branched-chain-amino-acid transaminase (EC 2.6.1.42). Genes: MSP7336_03110 (A0A375Z178)
  L-leucine + 2-oxoglutarate = 4-methyl-2-oxopentanoate + L-glutamate [RHEA:18321]
  L-isoleucine + 2-oxoglutarate = (S)-3-methyl-2-oxopentanoate + L-glutamate [RHEA:24801]
  L-valine + 2-oxoglutarate = 3-methyl-2-oxobutanoate + L-glutamate [RHEA:24813]

Not placed at a step:
Other members. Genes: MSP7336_00828 (A0A1E3TMC7)
